Adenosylcobalamin biosynthesis in Barnesiella viscericola DSM 18177

Class: Cofactor biosynthesis. Proteins placed by automatic annotation (unreviewed entries).

Sub-pathway: adenosylcobalamin from cob(II)yrinate a,c-diamide
Step 2 of 7: corrinoid adenosyltransferase (EC 2.5.1.17). Genes: BARVI_06795 (W0ETR8)
  2 cob(II)alamin + reduced [electron-transfer flavoprotein] + 2 ATP = 2 adenosylcob(III)alamin + 2 triphosphate + oxidized [electron-transfer flavoprotein] + 3 H(+) [RHEA:28671]
  2 cob(II)yrinate a,c diamide + reduced [electron-transfer flavoprotein] + 2 ATP = 2 adenosylcob(III)yrinate a,c-diamide + 2 triphosphate + oxidized [electron-transfer flavoprotein] + 3 H(+) [RHEA:11528]
